# Lysine degradation - Mycolicibacterium smegmatis MC2 155
KEGG pathway msb00310
Organism: Mycolicibacterium smegmatis MC2 155 (Prokaryotes > Bacteria > Actinomycetota > Mycolicibacterium)
The steps and any description are KEGG's general ones. This genome's genes are matched to them by orthology.
Class: Metabolism > Amino acid metabolism

Reactions:
5-Aminopentanoate <=> 5-Oxopentanoate. 5-Aminopentanoate + 2-Oxoglutarate <=> 5-Oxopentanoate + L-Glutamate (R02274, EC 2.6.1.48). Catalysed by 4-aminobutyrate aminotransferase / (S)-3-amino-2-methylpropionate transaminase / 5-aminovalerate transaminase: LJ00_02885, LJ00_14725, LJ00_33040.
5-Oxopentanoate <=> Glutarate. 5-Oxopentanoate + NAD+ + H2O <=> Glutarate + NADH + H+ (R02401, EC 1.2.1.20). Catalysed by succinate-semialdehyde dehydrogenase / glutarate-semialdehyde dehydrogenase: LJ00_02890, LJ00_12385, LJ00_14965, LJ00_27380, LJ00_29235, LJ00_31900, LJ00_33120.
(S)-2-Hydroxyglutarate => 2-Oxoglutarate. (S)-2-Hydroxyglutarate + Quinone <=> 2-Oxoglutarate + Hydroquinone (R12217, EC 1.1.5.13). Catalysed by (S)-2-hydroxyglutarate dehydrogenase: LJ00_06875.
Glutaryl-CoA => Crotonoyl-CoA. Glutaryl-CoA + Electron-transferring flavoprotein <=> Crotonoyl-CoA + Reduced electron-transferring flavoprotein + CO2 (R02488, EC 1.3.8.6). Catalysed by glutaryl-CoA dehydrogenase: LJ00_12275, LJ00_26045, LJ00_33045.
Crotonoyl-CoA => (S)-3-Hydroxybutanoyl-CoA. (S)-3-Hydroxybutanoyl-CoA <=> Crotonoyl-CoA + H2O (R03026, EC 4.2.1.17). Catalysed by enoyl-CoA hydratase: LJ00_05205, LJ00_11575, LJ00_15610, LJ00_23285, LJ00_26095; 3-hydroxyacyl-CoA dehydrogenase / enoyl-CoA hydratase / 3-hydroxybutyryl-CoA epimerase: LJ00_28285.
(S)-3-Hydroxybutanoyl-CoA <=> Acetoacetyl-CoA. (S)-3-Hydroxybutanoyl-CoA + NAD+ <=> Acetoacetyl-CoA + NADH + H+ (R01975, EC 1.1.1.35). Catalysed by 3-hydroxyacyl-CoA dehydrogenase / enoyl-CoA hydratase / 3-hydroxybutyryl-CoA epimerase: LJ00_28285.
Acetoacetyl-CoA => Acetyl-CoA. 2 Acetyl-CoA <=> CoA + Acetoacetyl-CoA (R00238, EC 2.3.1.9). Catalysed by acetyl-CoA C-acetyltransferase: LJ00_01865, LJ00_09465, LJ00_10990, LJ00_11070, LJ00_11130, LJ00_17945, LJ00_24330, LJ00_26075, LJ00_27295, LJ00_27730, LJ00_28290, LJ00_29290.
L-2-Aminoadipate 6-semialdehyde <=> L-2-Aminoadipate (R13037). Catalysed by L-aminoadipate-semialdehyde dehydrogenase: LJ00_08790.
Enzyme N6-(dihydrolipoyl)lysine => Enzyme N6-(lipoyl)lysine. Enzyme N6-(dihydrolipoyl)lysine + NAD+ <=> Enzyme N6-(lipoyl)lysine + NADH + H+ (R07618, EC 1.8.1.4). Catalysed by dihydrolipoyl dehydrogenase: LJ00_04490.
4-Trimethylammoniobutanal => 4-Trimethylammoniobutanoate. 4-Trimethylammoniobutanal + NAD+ + H2O <=> 4-Trimethylammoniobutanoate + NADH + H+ (R03283, EC 1.2.1.3). Catalysed by aldehyde dehydrogenase (NAD+): LJ00_01550, LJ00_01635, LJ00_02255, LJ00_11140, LJ00_12700, LJ00_14330, LJ00_16855, LJ00_23735, LJ00_28975.
